One subsystem of EMBL GEMs Formosa haliotis LMG 28520, a genome-scale metabolic model of Formosa haliotis LMG 28520: 6 reactions and 6 genes.
The model file names no subsystems; reactions are grouped by the subsystem or pathway that their identifiers have in BiGG, VMH, KEGG or MetaCyc, so a group may be only a fragment of its pathway.

- ATP + Deamino-NAD+ + L-Glutamine + H2O => AMP + L-Glutamate + H+ + NAD+ + Diphosphate in the cytosol. Nicotinate-mononucleotide adenylyltransferase (EC 6.3.5.1), encoded by WP_066224826.1 or WP_066226117.1.
- H2O + NMN => Phosphate + N Ribosylnicotinamide C11H15N2O5 in the cytosol. Nicotinamide ribonucleotide phosphohydrolase (EC 3.1.3.5), encoded by WP_066221569.1 or WP_066225340.1.
- Phosphate + N Ribosylnicotinamide C11H15N2O5 <=> H+ + Nicotinamide + Alpha-D-Ribose 1-phosphate in the cytosol. Purine nucleoside phosphorylase (EC 2.4.2.1), encoded by WP_066220922.1 or WP_066221631.1.
- H+ + Nicotinate + Alpha-D-Ribose 1-phosphate => Phosphate + Nicotinate D-ribonucleoside in the cytosol. Nucleotide phosphatase (EC 2.4.2.1), encoded by WP_066221631.1.
- ATP + Nicotinate D-ribonucleoside => ADP + H+ + Nicotinate D-ribonucleotide in the cytosol. Nicotinate D-ribonucleotide synthase (ATP) (EC 2.7.1.173), encoded by WP_066225340.1.
- H2O + Nicotinate D-ribonucleotide => Phosphate + Nicotinate D-ribonucleoside in the cytosol. 5'-nucleotidase (EC 3.1.3.5), encoded by WP_066221569.1.

Genes: WP_066224826.1, WP_066226117.1, WP_066225340.1, WP_066221569.1, WP_066221631.1, WP_066220922.1

Subsystem: NAD Metabolism